FAD biosynthesis in Flavobacterium defluvii

Class: Cofactor biosynthesis. Proteins placed by automatic annotation (unreviewed entries).

Sub-pathway: FAD from FMN
Step 1 of 1: FAD synthase (EC 2.7.7.2); riboflavin kinase (EC 2.7.1.26). Genes: SAMN05443663_103302 (A0A1M5L8M0)
  FMN + ATP + H(+) = FAD + diphosphate [RHEA:17237]
  riboflavin + ATP = FMN + ADP + H(+) [RHEA:14357]
